Organism: Lotus japonicus
Source: MapMan bin assignment (PLAZA 5.0)

Genes assigned to this bin (4):
Lj6g0016700, Lj1g0022809, LjContig00081g0024923, Lj4g0002833

MapMan bin: Chromatin organisation > post-translational histone modification > histone acetylation > NuA4 histone acetyltransferase complex > helicase component RVB
Identifier: 12.3.1.1.4
Parent bin: Chromatin organisation > post-translational histone modification > histone acetylation > NuA4 histone acetyltransferase complex
